Mureine biosynthesis in Prevotella melaninogenica ATCC 25845

Genome GCF_000144405.1 (Bacteroidota); 11 of 11 orthologous groups present.

- MurA, UDP-N-acetylglucosamine enolpyruvyl transferase (COG0766; EC 2.5.1.7): HMPREF0659_RS01270 (WP_013264516.1, 437 aa)
  phosphoenolpyruvate + UDP-N-acetyl-alpha-D-glucosamine = UDP-N-acetyl-3-O-(1-carboxyvinyl)-alpha-D-glucosamine + phosphate
- MurB, UDP-N-acetylmuramate dehydrogenase (COG0812; 1.3.1.98): HMPREF0659_RS07680 (WP_262502353.1, 339 aa)
  UDP-N-acetyl-alpha-D-muramate + NADP(+) = UDP-N-acetyl-3-O-(1-carboxyvinyl)-alpha-D-glucosamine + NADPH + H(+)
- MurC, UDP-N-acetylmuramate-alanine ligase (COG0773; EC 6.3.2.8): HMPREF0659_RS01060 (WP_013264980.1, 458 aa)
  UDP-N-acetyl-alpha-D-muramate + L-alanine + ATP = UDP-N-acetyl-alpha-D-muramoyl-L-alanine + ADP + phosphate + H(+)
- MurD, UDP-N-acetylmuramoylalanine-D-glutamate ligase (COG0771; EC 6.3.2.9): HMPREF0659_RS01075 (WP_013264831.1, 443 aa)
  UDP-N-acetyl-alpha-D-muramoyl-L-alanine + D-glutamate + ATP = UDP-N-acetyl-alpha-D-muramoyl-L-alanyl-D-glutamate + ADP + phosphate + H(+)
- MurE, UDP-N-acetylmuramyl tripeptide synthase (COG0769; EC 6.3.2.13): HMPREF0659_RS01085 (WP_013263847.1, 485 aa)
  UDP-N-acetyl-alpha-D-muramoyl-L-alanyl-D-glutamate + meso-2,6-diaminopimelate + ATP = UDP-N-acetyl-alpha-D-muramoyl-L-alanyl-gamma-D-glutamyl-meso-2,6-diaminopimelate + ADP + phosphate + H(+)
- MurF, UDP-N-acetylmuramyl pentapeptide synthase (COG0770; EC 6.3.2.10): HMPREF0659_RS06235 (WP_044045916.1, 440 aa), HMPREF0659_RS11460 (WP_013265819.1, 826 aa)
  UDP-N-acetyl-alpha-D-muramoyl-L-alanyl-gamma-D-glutamyl-L-lysine + D-alanyl-D-alanine + ATP = UDP-N-acetyl-alpha-D-muramoyl-L-alanyl-gamma-D-glutamyl-L-lysyl-D-alanyl-D-alanine + ADP + phosphate + H(+)
- Rfe, UDP-N-acetylmuramyl pentapeptide phosphotransferase/UDP-N-acetylglucosamine-1-phosphate transferase (COG0472; EC 2.7.8.13): HMPREF0659_RS01080 (WP_013264846.1, 423 aa), HMPREF0659_RS07330 (WP_044046024.1, 368 aa)
  UDP-N-acetyl-alpha-D-muramoyl-L-alanyl-gamma-D-glutamyl-L-lysyl-D-alanyl-D-alanine + di-trans,octa-cis-undecaprenyl phosphate = Mur2Ac(oyl-L-Ala-gamma-D-Glu-L-Lys-D-Ala-D-Ala)-di-trans,octa-cis-undecaprenyl diphosphate + UMP
- MurG, UDP-N-acetylglucosamine:LPS N-acetylglucosamine transferase (COG0707; EC 2.4.1.227): HMPREF0659_RS01065 (WP_013263962.1, 368 aa)
  Mur2Ac(oyl-L-Ala-gamma-D-Glu-L-Lys-D-Ala-D-Ala)-di-trans,octa-cis-undecaprenyl diphosphate + UDP-N-acetyl-alpha-D-glucosamine = beta-D-GlcNAc-(1->4)-Mur2Ac(oyl-L-Ala-gamma-D-Glu-L-Lys-D-Ala-D-Ala)-di-trans,octa-cis-undecaprenyl diphosphate + UDP + H(+)
- MurI, Glutamate racemase (COG0796; EC 5.1.1.3): HMPREF0659_RS06855 (WP_013263977.1, 279 aa)
  L-glutamate = D-glutamate
- DdlA, D-alanine-D-alanine ligase (COG1181; EC 6.3.2.4): HMPREF0659_RS06070 (WP_013263917.1, 332 aa)
  2 D-alanine + ATP = D-alanyl-D-alanine + ADP + phosphate + H(+)
- Alr, Alanine racemase (COG0787; EC 5.1.1.1): HMPREF0659_RS11460 (WP_013265819.1, 826 aa)
  L-alanine = D-alanine
